Organism: Frankia alni ACN14a. Proteins placed by automatic annotation (unreviewed entries).

Other members. Genes: FRAAL1525 (Q0RQJ3)

Pathway: methylamine degradation (one-carbon metabolism) in Frankia alni ACN14a.
